# Redox homeostasis > chloroplast redox homeostasis > 2-Cys peroxiredoxin activities

Organism: Galdieria sulphuraria
Source: MapMan bin assignment (Mercator4 X4, Ensembl Plants 39)

Redox homeostasis > chloroplast redox homeostasis > 2-Cys peroxiredoxin activities > atypical 2-Cys peroxiredoxin (PrxQ) (2):
Gasu_06740 Gasu_37140

Identifier: 10.5.3
Parent bin: Redox homeostasis > chloroplast redox homeostasis
Child terms with annotated genes: Redox homeostasis > chloroplast redox homeostasis > 2-Cys peroxiredoxin activities > atypical 2-Cys peroxiredoxin (PrxQ) (2)
